L-threonine degradation via oxydo-reductase pathway in Marinobacterium lacunae

Class: Amino-acid degradation. Proteins placed by automatic annotation (unreviewed entries).

Sub-pathway: glycine from L-threonine
Step 1 of 2: L-threonine 3-dehydrogenase (EC 1.1.1.103). Genes: tdh (ADIMK_2883, A0A081FWK8)
  L-threonine + NAD(+) = (2S)-2-amino-3-oxobutanoate + NADH + H(+) [RHEA:13161]
Step 2 of 2: glycine C-acetyltransferase (EC 2.3.1.29). Genes: kbl (ADIMK_2882, A0A081FWK7)
  glycine + acetyl-CoA = (2S)-2-amino-3-oxobutanoate + CoA [RHEA:20736]
